A KEGG organism pathway
Organism: Usitatibacter rugosus (Prokaryotes > Bacteria > Betaproteobacteria > Usitatibacter)
Genes are placed on KEGG's reference pathway by orthology. The organism may not use every step.

Genes
wecA_1 (DSM104443_02812): Undecaprenyl-phosphate alpha-N-acetylglucosaminyl 1-phosphate transferase [K02851; EC 2.7.8.33, 2.7.8.35]

Name of this pathway: O-Antigen repeat unit biosynthesis - Usitatibacter rugosus
KEGG pathway uru00542
Class: Metabolism > Glycan biosynthesis and metabolism

O-antigen is a repetitive glycan polymer synthesized as the most variable part in the lipopolysaccharide (LPS) biosynthesis (map00541). Structural diversity of O-antigen repeat units results from genetic diversity as summarized here for completely sequenced Escherichia coli genomes, many of which are for pathogenic strains.
